Aromatic Acid Breakdown in Pseudovibrio stylochi UST20140214 052
Subsystem of EMBL GEMs Pseudovibrio stylochi UST20140214 052, a genome-scale metabolic model of Pseudovibrio stylochi UST20140214 052. It holds 3 reactions and 4 genes.
The model file names no subsystems; reactions are grouped by the subsystem or pathway that their identifiers have in BiGG, VMH, KEGG or MetaCyc, so a group may be only a fragment of its pathway.

reaction | equation | compartment | EC | gene rule | PMID
3HOXPACt2pp: HPA permease | H+ [periplasm] + 3 Hydroxyphenylacetic acid [periplasm] → H+ [cytosol] + 3 Hydroxyphenylacetic acid [cytosol] | several | - | WP_082735685.1 | -
3HPAOX: HPA monooxygenase | H+ + Nicotinamide adenine dinucleotide - reduced + O2 + 3 Hydroxyphenylacetic acid → H2O + Nicotinamide adenine dinucleotide + 3-4-Dihydroxyphenylacetate | cytosol | 1.14.14.9 | WP_068085062.1 and WP_068085779.1 | -
PACt1: Phenylacetic acid transport via outer membrane porin | Phenylacetic acid [extracellular space] ⇌ Phenylacetic acid [periplasm] | several | - | WP_068088772.1 | -